Retinol metabolism in Methylovorus sp. (strain MP688)
Subsystem of Path2Models BMID000000141357, a genome-scale metabolic model of Methylovorus sp. (strain MP688). It holds 1 reaction and 1 gene.
The model assigns no subsystems; reactions are grouped by the KEGG pathway of their KEGG reaction, so a group may be only a fragment of its pathway. Arrows are two-way because the pipeline did not curate directions.

1. retinyl-palmitate palmitohydrolase, EC 3.1.1.-, 3.1.1.1, 3.1.1.13, 3.1.1.21, 3.1.1.3, 3.1.1.64
   H2O + all-trans-retinyl palmitate ⇌ H(+) + palmitate + all-trans-retinol  (intracellular)
   Genes: MetaCyc_GHJT_626_MONOMER